Molybdopterin biosynthesis in Tsukamurella pulmonis

Class: Cofactor biosynthesis. Proteins placed by automatic annotation (unreviewed entries).

Member: molybdopterin molybdotransferase (EC 2.10.1.1). Genes: SAMN04489765_0879 (A0A1H1BVL6), SAMN04489765_1692 (A0A1H1DFD2), SAMN04489765_3854 (A0A1H1H7A1)
  adenylyl-molybdopterin + molybdate = Mo-molybdopterin + AMP + H(+) [RHEA:35047]
Member: GTP 3',8-cyclase (EC 4.1.99.22). Genes: moaA (SAMN04489765_3996, A0A1H1HB21)
  GTP + AH2 + S-adenosyl-L-methionine = (8S)-3',8-cyclo-7,8-dihydroguanosine 5'-triphosphate + 5'-deoxyadenosine + L-methionine + A + H(+) [RHEA:49576]
Member: cyclic pyranopterin monophosphate synthase (EC 4.6.1.17). Genes: moaC (SAMN04489765_4002, A0A1H1HB84)
  (8S)-3',8-cyclo-7,8-dihydroguanosine 5'-triphosphate = cyclic pyranopterin phosphate + diphosphate [RHEA:49580]
Other members. Genes: SAMN04489765_4001 (A0A1H1HB88)
